L-valine biosynthesis in Franconibacter pulveris

Class: Amino-acid biosynthesis. Proteins placed by automatic annotation (unreviewed entries).

Sub-pathway: L-valine from pyruvate
Step 1 of 4: acetolactate synthase (EC 2.2.1.6). Genes: ACH50_07770 (A0A0J8VNR8), ilvH (ACH50_07765, A0A0J8VQ82), ACH50_20435 (A0A0J8Y5Z6)
  2 pyruvate + H(+) = (2S)-2-acetolactate + CO2 [RHEA:25249]
Step 2 of 4: ketol-acid reductoisomerase (NADP(+)) (EC 1.1.1.86); ketol-acid reductoisomerase [NAD(P)(+)] (EC 1.1.1.383). Genes: ilvC (ACH50_20405, A0A0J8VHB7)
  (2R)-2,3-dihydroxy-3-methylbutanoate + NADP(+) = (2S)-2-acetolactate + NADPH + H(+) [RHEA:22068]
  (2R,3R)-2,3-dihydroxy-3-methylpentanoate + NADP(+) = (S)-2-ethyl-2-hydroxy-3-oxobutanoate + NADPH + H(+) [RHEA:13493]
Step 3 of 4: dihydroxy-acid dehydratase (EC 4.2.1.9). Genes: ilvD (ACH50_20420, A0A0J8VI11)
  (2R)-2,3-dihydroxy-3-methylbutanoate = 3-methyl-2-oxobutanoate + H2O [RHEA:24809]
  (2R,3R)-2,3-dihydroxy-3-methylpentanoate = (S)-3-methyl-2-oxopentanoate + H2O [RHEA:27694]
Step 4 of 4: branched-chain-amino-acid transaminase (EC 2.6.1.42). Genes: ilvE (ACH50_20425, A0A0J8VI84)
  L-isoleucine + 2-oxoglutarate = (S)-3-methyl-2-oxopentanoate + L-glutamate [RHEA:24801]
  L-leucine + 2-oxoglutarate = 4-methyl-2-oxopentanoate + L-glutamate [RHEA:18321]
  L-valine + 2-oxoglutarate = 3-methyl-2-oxobutanoate + L-glutamate [RHEA:24813]
